Natural killer cell mediated cytotoxicity - Cebus imitator (Panamanian white-faced capuchin)
KEGG pathway cimi04650
Organism: Cebus imitator (Panamanian white-faced capuchin) (Eukaryotes > Animals > Mammals > Primates)
Projected from a reference pathway through KEGG orthologs, so not all of it need apply to this organism.
Class: Organismal Systems > Immune system

Natural killer (NK) cells are lymphocytes of the innate immune system that are involved in early defenses against both allogeneic (nonself) cells and autologous cells undergoing various forms of stress, such as infection with viruses, bacteria, or parasites or malignant transformation. Although NK cells do not express classical antigen receptors of the immunoglobulin gene family, such as the antibodies produced by B cells or the T cell receptor expressed by T cells, they are equipped with various receptors whose engagement allows them to discriminate between target and nontarget cells. Activating receptors bind ligands on the target cell surface and trigger NK cell activation and target cell lysis. However Inhibitory receptors recognize MHC class I molecules (HLA) and inhibit killing by NK cells by overruling the actions of the activating receptors. This inhibitory signal is lost when the target cells do not express MHC class I and perhaps also in cells infected with virus, which might inhibit MHC class I exprssion or alter its conformation. The mechanism of NK cell killing is the same as that used by the cytotoxic T cells generated in an adaptive immune response; cytotoxic granules are released onto the surface of the bound target cell, and the effector proteins they contain penetrate the cell membrane and induce programmed cell death.

Interactions and regulation (reference wiring, genes placed by orthology)
KLRD1 activates PTPN6 and PTPN11.
PTPN11 inhibits VAV3/VAV2/VAV1, LCP2 and LAT/LAT2 by dephosphorylation.
LCP2 activates GRB2.
GRB2 activates SOS2/SOS1.
SOS2/SOS1 activates HRAS group (HRAS, KRAS, NRAS, 108289201 [NRAS]).
HRAS group activates BRAF/RAF1/ARAF.
BRAF/RAF1/ARAF activates MAP2K2/108282680 [MAP2K1] by phosphorylation.
MAP2K2/108282680 [MAP2K1] activates MAPK1/MAPK3 by phosphorylation.
MAPK1/MAPK3 acts indirectly on TNF, CSF2 and IFNG.
IFNG activates IFNGR1/IFNGR2 and IFNAR1 group (IFNAR1, IFNGR1, IFNGR2, 108302508 [IFNAR2]).
IFNGR1/IFNGR2 acts indirectly on FAS.
IFNAR1 group acts indirectly on TNFSF10.
TNFSF10 activates TNFRSF10A/TNFRSF10B.
VAV3/VAV2/VAV1 activates RAC1 group (RAC1, RAC2, RAC3, 108303482 [RAC1]).
RAC1 group activates PAK1.
PAK1 activates MAP2K2/108282680 [MAP2K1] by phosphorylation.
LAT/LAT2 activates GRB2.
PTPN6 inhibits VAV3/VAV2/VAV1, LCP2 and LAT/LAT2 by dephosphorylation.
ICAM1/ICAM2 activates the complex of ITGAL + ITGB2.
ICAM1/ICAM2 activates the complex of ITGB2 + ITGAL.
The complex of ITGB2 + ITGAL activates PTK2B and VAV3/VAV2/VAV1.
PTK2B activates RAC1 group.
LCK activates TYROBP by phosphorylation.
TYROBP activates 108301032 [ZAP70] and SYK.
TYROBP binds the complex of KLRD1 + KLRC2 and NCR2.
SYK activates PIK3CD group (PIK3CD, PIK3CA, PIK3CB, PIK3R2, PIK3R1, PIK3R3) and SHC1 group (SHC1, SHC2, SHC3, SHC4).
SYK activates LCP2, LAT/LAT2 and LAT by phosphorylation.
SHC1 group activates GRB2.
PIK3CD group activates RAC1 group.
LAT activates GRB2 and PLCG1/PLCG2.
108301032 [ZAP70] activates PIK3CD group and SHC1 group.
108301032 [ZAP70] activates LCP2, LAT/LAT2 and LAT by phosphorylation.
SH3BP2 binds VAV3/VAV2/VAV1 and PLCG1/PLCG2.
PLCG1/PLCG2 activates VAV3/VAV2/VAV1.
FYN activates TYROBP, FCER1G and CD247 by phosphorylation.
CD247 activates 108301032 [ZAP70] and SYK.
CD247 binds NCR1, FCGR3A and NCR3.
FCER1G activates 108301032 [ZAP70] and SYK.
FCER1G binds NCR1, FCGR3A and NCR3.
CD48 activates CD244.
CD244 activates SH2D1B, SH2D1A and LAT.
SH2D1A activates FYN.
FYN activates CD244 by phosphorylation.
HCST activates PLCG1/PLCG2, PIK3CD group and GRB2.
HCST binds 108295839 [KLRK1].
PPP3CA group (PPP3CA, PPP3CB, PPP3CC, PPP3R1, PPP3R2) activates NFATC2/NFATC1 by dephosphorylation.
NFATC2/NFATC1 acts indirectly on TNF and CSF2.
IFNG group (IFNG, IFNA21, IFNB1, 108296167 [IFNA], 108296168 [IFNA], 108296180 [IFNA], 108296181 [IFNA], 108296183 [IFNA], 108296184 [IFNA]) activates IFNAR1 group.
FASLG/108305379 [TNFSF6] activates FAS.
108295519 [GZMB] activates CASP3/108310786 [CASP3] and BID.

Genes
PIK3CD (108286022): phosphatidylinositol 4,5-bisphosphate 3-kinase catalytic subunit delta isoform isoform X1 [K00922; EC 2.7.1.153]
PIK3CA (108287732): phosphatidylinositol 4,5-bisphosphate 3-kinase catalytic subunit alpha isoform [K00922; EC 2.7.1.153]
PIK3CB (108300786): phosphatidylinositol 4,5-bisphosphate 3-kinase catalytic subunit beta isoform isoform X1 [K00922; EC 2.7.1.153]
PLCG1 (108291487): 1-phosphatidylinositol 4,5-bisphosphate phosphodiesterase gamma-1 [K01116; EC 3.1.4.11]
108295519: granzyme B-like [K01353; EC 3.4.21.79]
CASP3 (108288114): caspase-3 isoform X2 [K02187; EC 3.4.22.56]
108310786: caspase-3-like [K02187; EC 3.4.22.56]
PIK3R2 (108284538): phosphatidylinositol 3-kinase regulatory subunit beta [K02649]
PIK3R1 (108295514): phosphatidylinositol 3-kinase regulatory subunit alpha isoform X1 [K02649]
PIK3R3 (108312772): phosphatidylinositol 3-kinase regulatory subunit gamma isoform X1 [K02649]
PRKCA (108281637): protein kinase C alpha type [K02677; EC 2.7.11.13]
HRAS (108288791): GTPase HRas isoform X1 [K02833]
SOS2 (108287976): son of sevenless homolog 2 isoform X1 [K03099]
SOS1 (108293763): son of sevenless homolog 1 [K03099]
TNF (108299857): tumor necrosis factor [K03156]
PPP3CA (108291170): serine/threonine-protein phosphatase 2B catalytic subunit alpha isoform isoform X1 [K04348; EC 3.1.3.16]
PPP3CB (108296938): serine/threonine-protein phosphatase 2B catalytic subunit beta isoform isoform X1 [K04348; EC 3.1.3.16]
PPP3CC (108318563): serine/threonine-protein phosphatase 2B catalytic subunit gamma isoform isoform X1 [K04348; EC 3.1.3.16]
GRB2 (108309416): growth factor receptor-bound protein 2 [K04364]
BRAF (108283419): serine/threonine-protein kinase B-raf isoform X1 [K04365; EC 2.7.11.1]
RAF1 (108284634): RAF proto-oncogene serine/threonine-protein kinase isoform X1 [K04366; EC 2.7.11.1]
108282680: dual specificity mitogen-activated protein kinase kinase 1-like [K04368; EC 2.7.12.2]
MAP2K2 (108288453): dual specificity mitogen-activated protein kinase kinase 2 [K04369; EC 2.7.12.2]
MAPK1 (108296197): mitogen-activated protein kinase 1 [K04371; EC 2.7.11.24]
MAPK3 (108296669): mitogen-activated protein kinase 3 [K04371; EC 2.7.11.24]
108305379: tumor necrosis factor ligand superfamily member 6-like [K04389]
FASLG (108305380): tumor necrosis factor ligand superfamily member 6 [K04389]
FAS (108290337): tumor necrosis factor receptor superfamily member 6 [K04390]
108303482: ras-related C3 botulinum toxin substrate 1-like [K04392]
RAC1 (108307873): ras-related C3 botulinum toxin substrate 1 [K04392]
PAK1 (108307420): serine/threonine-protein kinase PAK 1 isoform X1 [K04409; EC 2.7.11.1]
NFATC1 (108286599): nuclear factor of activated T-cells, cytoplasmic 1 isoform X1 [K04446]
IFNG (108291791): interferon gamma [K04687]
TNFSF10 (108305297): tumor necrosis factor ligand superfamily member 10 isoform X1 [K04721]
TNFRSF10A (108318569): tumor necrosis factor receptor superfamily member 10A [K04722]
TNFRSF10B (108318570): tumor necrosis factor receptor superfamily member 10B isoform X1 [K04722]
BID (108294856): BH3-interacting domain death agonist [K04726]
IFNAR1 (108302441): interferon alpha/beta receptor 1 [K05130]
108302508: interferon receptor 2 [K05131]
IFNGR1 (108305706): interferon gamma receptor 1 isoform X1 [K05132]
IFNGR2 (108302512): interferon gamma receptor 2 isoform X1 [K05133]
IFNA21 (108296165): interferon alpha-21 [K05414]
108296167: interferon alpha-2-like [K05414]
108296168: interferon alpha-8-like [K05414]
108296180: interferon alpha-5-like [K05414]
108296181: interferon alpha-8-like [K05414]
108296183: interferon alpha-1/13 [K05414]
108296184: interferon alpha-8-like [K05414]
IFNB1 (108296169): interferon beta [K05415]
CSF2 (108307021): granulocyte-macrophage colony-stimulating factor [K05427]
PTPN6 (108294988): tyrosine-protein phosphatase non-receptor type 6 isoform X1 [K05697; EC 3.1.3.48]
FYN (108289728): tyrosine-protein kinase Fyn isoform X1 [K05703; EC 2.7.10.2]
ITGAL (108293872): LOW QUALITY PROTEIN: integrin alpha-L [K05718]
VAV3 (108285172): guanine nucleotide exchange factor VAV3 isoform X2 [K05730]
VAV2 (108292302): guanine nucleotide exchange factor VAV2 isoform X1 [K05730]
VAV1 (108304214): proto-oncogene vav [K05730]
SYK (108304303): tyrosine-protein kinase SYK isoform X1 [K05855; EC 2.7.10.2]
LCK (108303945): tyrosine-protein kinase Lck isoform X1 [K05856; EC 2.7.10.2]
PLCG2 (108313460): 1-phosphatidylinositol 4,5-bisphosphate phosphodiesterase gamma-2 isoform X1 [K05859; EC 3.1.4.11]
PTK2B (108312440): protein-tyrosine kinase 2-beta [K05871; EC 2.7.10.2]
PPP3R1 (108299682): calcineurin subunit B type 1 isoform X1 [K06268]
PPP3R2 (108303844): calcineurin subunit B type 2 [K06268]
SHC1 (108292463): SHC-transforming protein 1 isoform X1 [K06279]
CD247 (108308316): T-cell surface glycoprotein CD3 zeta chain isoform X1 [K06453]
FCGR3A (108293621): low affinity immunoglobulin gamma Fc region receptor III-A isoform X1 [K06463]
ITGB2 (108311252): integrin beta-2 [K06464]
CD48 (108286017): CD48 antigen [K06479]
ICAM1 (108283590): intercellular adhesion molecule 1 [K06490]
KLRD1 (108295843): killer cell lectin-like receptor subfamily D member 1 [K06516]
ICAM2 (108295578): intercellular adhesion molecule 2 [K06523]
CD244 (108293636): natural killer cell receptor 2B4 [K06582]
108295839: killer cell lectin-like receptor subfamily K member 1 [K06728]
NCR1 (108316579): natural cytotoxicity triggering receptor 1 [K06741]
NCR2 (108317069): natural cytotoxicity triggering receptor 2 [K06742]
NCR3 (108299848): natural cytotoxicity triggering receptor 3 [K06743]
PTPN11 (108314188): tyrosine-protein phosphatase non-receptor type 11 isoform X1 [K07293; EC 3.1.3.48]
108301032: tyrosine-protein kinase ZAP-70 isoform X1 [K07360; EC 2.7.10.2]
LCP2 (108317329): lymphocyte cytosolic protein 2 [K07361]
LAT (108302216): linker for activation of T-cells family member 1 isoform X1 [K07362]
PRF1 (108318098): perforin-1 [K07818]
KRAS (108300272): GTPase KRas isoform X2 [K07827]
108289201: GTPase NRas-like [K07828]
NRAS (108301162): GTPase NRas isoform X2 [K07828]
RAC2 (108289469): ras-related C3 botulinum toxin substrate 2 [K07860]
RAC3 (108301641): ras-related C3 botulinum toxin substrate 3 isoform X1 [K07861]
FCER1G (108293611): high affinity immunoglobulin epsilon receptor subunit gamma isoform X1 [K07983]
SH3BP2 (108293088): SH3-domain binding protein 2 [K07984]
HCST (108298520): hematopoietic cell signal transducer [K07988]
SH2D1B (108293574): SH2 domain-containing protein 1B [K07989]
SH2D1A (108281845): SH2 domain-containing protein 1A [K07990]
TYROBP (108306271): TYRO protein tyrosine kinase binding protein [K07992]
ARAF (108295532): serine/threonine-protein kinase A-Raf isoform X1 [K08845; EC 2.7.11.1]
NFATC2 (108281338): nuclear factor of activated T-cells, cytoplasmic 2 isoform X1 [K17332]
SHC2 (108297501): SHC-transforming protein 2 [K17447]
SHC3 (108304324): SHC-transforming protein 3 isoform X1 [K17448]
SHC4 (108315604): SHC-transforming protein 4 [K17449]
PRKCB (108308532): protein kinase C beta type isoform X1 [K19662; EC 2.7.11.13]
PRKCG (108282129): protein kinase C gamma type [K19663; EC 2.7.11.13]
KLRC2 (108295837): killer cell lectin-like receptor subfamily C2/3 [K24233]
LAT2 (108307888): linker for activation of T-cells family member 2 [K26356]
